L-methionine biosynthesis via de novo pathway in Neogale vison

Class: Amino-acid biosynthesis. Proteins placed by automatic annotation (unreviewed entries).

Sub-pathway: L-methionine from L-homocysteine (BhmT route)
Step 1 of 1: betaine--homocysteine S-methyltransferase (EC 2.1.1.5). Genes: BHMT1 (U6CPL8), BHMT (A0A8C7A3W7)
  L-homocysteine + glycine betaine = N,N-dimethylglycine + L-methionine [RHEA:22336]

Sub-pathway: L-methionine from L-homocysteine (MetH route)
Step 1 of 1: methionine synthase (EC 2.1.1.13). Genes: METH (U6DJ02), ENSNVIG00000012300.1 (A0A8C7B7R4)
  (6S)-5-methyl-5,6,7,8-tetrahydrofolate + L-homocysteine = (6S)-5,6,7,8-tetrahydrofolate + L-methionine [RHEA:11172]
